# Spliceosome - Giardia lamblia
KEGG pathway gla03040
Organism: Giardia lamblia (Eukaryotes > Protists > Metamonada > Diplomonads)
Projected from a reference pathway through KEGG orthologs, so not all of it need apply to this organism.
Only part of this genome's gene assignments is listed here.
Class: Genetic Information Processing > Transcription

After transcription, eukaryotic mRNA precursors contain protein-coding exons and noncoding introns. In the following splicing, introns are excised and exons are joined by a macromolecular complex, the spliceosome. The standard spliceosome is made up of five small nuclear ribonucleoproteins (snRNPs), U1, U2, U4, U5, and U6 snRNPs, and several spliceosome-associated proteins (SAPs). Spliceosomes are not a simple stable complex, but a dynamic family of particles that assemble on the mRNA precursor and help fold it into a conformation that allows transesterification to proceed. Various spliceosome forms (e.g. A-, B- and C-complexes) have been identified.

## Genes
- GL50803_0088765: Cytosolic heat shock protein 70 [K03283]
- GL50803_0012164: putative Small nuclear ribonucleoprotein Sm D3 [K11088]
- GL50803_0062597: putative SnRNP Sm-like protein [K11097]
- GL50803_004954: LSM domain-containing protein [K11098]
- GL50803_0018713: putative U6 snRNA-associated Sm-like protein LSm2 [K12621]
- GL50803_0022112: putative U6 snRNA-associated Sm-like protein LSm3 [K12622]
- GL50803_0011287: Ribosomal protein L7Ae [K12845]
- GL50803_00112114: putative Splicing factor-like protein [K12856]
